Pentose phosphate pathway in Methylocystis sp. (strain SC2)
Subsystem of Path2Models BMID000000142642, a genome-scale metabolic model of Methylocystis sp. (strain SC2). It holds 13 reactions and 14 genes.
The model assigns no subsystems; reactions are grouped by the KEGG pathway of their KEGG reaction, so a group may be only a fragment of its pathway. Arrows are two-way because the pipeline did not curate directions.

reaction | equation | compartment | EC | gene rule | PMID
MNXR2184_i: D-fructose-1,6-bisphosphate D-glyceraldehyde-3-phosphate-lyase (glycerone-phosphate-forming) | D-fructofuranose 1,6-bisphosphate(4-) ⇌ D-glyceraldehyde 3-phosphate + glycerone phosphate | intracellular | 4.1.2.13 | BN69_2555 | -
MNXR56324_i: Sedoheptulose-7-phosphate:D-glyceraldehyde-3-phosphate glycolaldehyde transferase | sedoheptulose 7-phosphate(2-) + D-glyceraldehyde 3-phosphate ⇌ D-xylulose 5-phosphate(2-) + D-ribose 5-phosphate | intracellular | 2.2.1.1 | BN69_2087 or BN69_2088 or BN69_2554 | -
MNXR55861_i: ATP:D-ribose-5-phosphate diphosphotransferase | H(+) + AMP + 5-phosphoribosyl diphosphate ⇌ ATP + D-ribose 5-phosphate | intracellular | 2.7.6.1 | BN69_0554 | -
MNXR55894_i: D-ribose-5-phosphate aldose-ketose-isomerase | D-ribulose 5-phosphate(2-) ⇌ D-ribose 5-phosphate | intracellular | 5.3.1.20, 5.3.1.6 | BN69_1196 | -
MNXR55844_i: D-Ribose 1,5-phosphomutase | alpha-D-ribose 1-phosphate(2-) ⇌ D-ribose 5-phosphate | intracellular | 5.4.2.2, 5.4.2.7 | BN69_2936 or BN69_3458 | -
MNXR4653_i: D-Ribulose-5-phosphate 3-epimerase | D-xylulose 5-phosphate(2-) ⇌ D-ribulose 5-phosphate(2-) | intracellular | 5.1.3.1 | BN69_2559 | -
MNXR35646_i: D-Fructose 6-phosphate:D-glyceraldehyde-3-phosphate glycolaldehyde transferase | D-xylulose 5-phosphate(2-) + D-erythrose 4-phosphate(2-) ⇌ D-glyceraldehyde 3-phosphate + beta-D-fructofuranose 6-phosphate(2-) | intracellular | 2.2.1.1 | BN69_2087 or BN69_2088 or BN69_2554 | -
MNXR35645_i: sedoheptulose-7-phosphate:D-glyceraldehyde-3-phosphate glyceronetransferase | D-erythrose 4-phosphate(2-) + beta-D-fructofuranose 6-phosphate(2-) ⇌ sedoheptulose 7-phosphate(2-) + D-glyceraldehyde 3-phosphate | intracellular | 2.2.1.2 | BN69_1795 or BN69_2078 | -
MNXR39694_i: ATP:D-fructose-6-phosphate 1-phosphotransferase | H(+) + D-fructofuranose 1,6-bisphosphate(4-) + ADP ⇌ ATP + beta-D-fructofuranose 6-phosphate(2-) | intracellular | 2.7.1.11 | BN69_0769 or BN69_0102 | -
MNXR39683_i: D-Fructose-1,6-bisphosphate 1-phosphohydrolase | H2O + D-fructofuranose 1,6-bisphosphate(4-) ⇌ beta-D-fructofuranose 6-phosphate(2-) + phosphate | intracellular | 3.1.3.11 | BN69_0102 or BN69_0769 | -
MNXR35757_i: alpha-D-Glucose 6-phosphate ketol-isomerase | beta-D-fructofuranose 6-phosphate(2-) ⇌ alpha-D-glucose 6-phosphate(2-) | intracellular | 5.3.1.9 | BN69_3623 | -
MNXR6501_i: alpha-D-Glucose 6-phosphate ketol-isomerase | alpha-D-glucose 6-phosphate(2-) ⇌ beta-D-glucose 6-phosphate(2-) | intracellular | 5.1.3.15, 5.3.1.9 | BN69_3623 | -
MNXR39702_i: ADP:D-fructose-6-phosphate 1-phosphotransferase | H(+) + AMP + D-fructofuranose 1,6-bisphosphate(4-) ⇌ ADP + beta-D-fructofuranose 6-phosphate(2-) | intracellular | 2.7.1.146 | BN69_0102 or BN69_0769 | -